Pyridoxal 5'-phosphate biosynthesis in Alteribacter keqinensis

Class: Cofactor biosynthesis. Proteins placed by automatic annotation (unreviewed entries).

Member: pyridoxal 5'-phosphate synthase (glutamine hydrolyzing) (EC 4.3.3.6). Genes: pdxS (EBO34_20315, A0A3M7TKG9)
  aldehydo-D-ribose 5-phosphate + D-glyceraldehyde 3-phosphate + L-glutamine = pyridoxal 5'-phosphate + L-glutamate + phosphate + 3 H2O + H(+) [RHEA:31507]
Member: pyridoxal 5'-phosphate synthase (glutamine hydrolyzing) (EC 4.3.3.6); glutaminase (EC 3.5.1.2). Genes: pdxT (EBO34_20310, A0A3M7TKJ3)
  aldehydo-D-ribose 5-phosphate + D-glyceraldehyde 3-phosphate + L-glutamine = pyridoxal 5'-phosphate + L-glutamate + phosphate + 3 H2O + H(+) [RHEA:31507]
  L-glutamine + H2O = L-glutamate + NH4(+) [RHEA:15889]
